A KEGG organism pathway
Organism: Peromyscus leucopus (white-footed mouse) (Eukaryotes > Animals > Mammals > Rodents)
Projected from a reference pathway through KEGG orthologs, so not all of it need apply to this organism.

Interactions and regulation (reference wiring, genes placed by orthology):
Rora group (Rora, Rorb, Rorc, 119086093 [NR1F1]) is linked to Nfil3, Bmal1 and Cry2/Cry1 (relation type not given).
Creb1 is linked to Per1/Per2/Per3 (relation type not given).
Nr1d1/Nr1d2 is linked to Nfil3, Bmal1 and Cry2/Cry1 (relation type not given).
Nfil3 is linked to Rora group, Nr1d1/Nr1d2 and Per1/Per2/Per3 (relation type not given).
Bhlhe40/Bhlhe41/114689577 [BHLHB2] is linked to Bmal1 (relation type not given).
Dbp is linked to Rora group, Nr1d1/Nr1d2 and Per1/Per2/Per3 (relation type not given).
The complex of Cry2/Cry1 + Per2 + Csnk1d/114694261 [CSNK1E] is linked to the complex of Bmal1 + Clock/Npas2 (relation type not given).
The complex of Bmal1 + Clock/Npas2 is linked to Cry2/Cry1, Per1/Per2/Per3, Bhlhe40/Bhlhe41/114689577 [BHLHB2], Dbp and Nr1d1/Nr1d2 (relation type not given).
Csnk1d/114694261 [CSNK1E] is linked to Per1/Per2/Per3 (relation type not given).
The complex of Rbx1 group (Rbx1, Cul1, Skp1, 114707186 [RBX1], 114699340 [SKP1]) + Fbxw11/Btrc is linked to Per1/Per2/Per3 (relation type not given).
The complex of Rbx1 group + 114688856 [FBXL21] is linked to Cry2/Cry1 (relation type not given).
114688856 [FBXL21] is linked to Fbxl3 (relation type not given).
The complex of Rbx1 group + Fbxl3 is linked to Cry2/Cry1 (relation type not given).
Prkaa1 group (Prkaa1, Prkaa2, Prkab2, Prkab1, Prkag2, Prkag1, Prkag3) is linked to Cry2/Cry1 (relation type not given).

Genes:
Clock (114682808): circadian locomoter output cycles protein kaput isoform X1 [K02223; EC 2.3.1.48]
Cry2 (114699715): cryptochrome [K02295]
Cry1 (114703006): cryptochrome [K02295]
Bmal1 (114697596): aryl hydrocarbon receptor nuclear translocator-like protein 1 isoform X1 [K02296]
Per2 (114700680): period circadian protein homolog 2 [K02633]
Skp1 (114683050): S-phase kinase-associated protein 1 [K03094]
114699340: S-phase kinase-associated protein 1 [K03094]
Cul1 (114698005): cullin-1 [K03347]
Fbxw11 (114683476): F-box/WD repeat-containing protein 11 isoform X1 [K03362]
Btrc (114708125): F-box/WD repeat-containing protein 1A isoform X1 [K03362]
Nr1d1 (114707014): nuclear receptor subfamily 1 group D member 1 [K03728]
114689577: class B basic helix-loop-helix protein 2 [K03729]
Bhlhe40 (114691981): class B basic helix-loop-helix protein 2 [K03729]
Bhlhe41 (114708398): class B basic helix-loop-helix protein 3 [K03730]
Rbx1 (114694298): E3 ubiquitin-protein ligase RBX1 [K03868; EC 2.3.2.32]
114707186: E3 ubiquitin-protein ligase RBX1-like [K03868; EC 2.3.2.32]
Creb1 (114705057): cyclic AMP-responsive element-binding protein 1 isoform X1 [K05870]
Prkaa1 (114697339): 5'-AMP-activated protein kinase catalytic subunit alpha-1 isoform X1 [K07198; EC 2.7.11.31]
Prkaa2 (114705848): 5'-AMP-activated protein kinase catalytic subunit alpha-2 isoform X1 [K07198; EC 2.7.11.31]
Prkab2 (114680913): 5'-AMP-activated protein kinase subunit beta-2 [K07199]
Prkab1 (114682608): 5'-AMP-activated protein kinase subunit beta-1 [K07199]
Prkag2 (114700068): 5'-AMP-activated protein kinase subunit gamma-2 isoform X1 [K07200]
Prkag1 (114708542): 5'-AMP-activated protein kinase subunit gamma-1 [K07200]
Prkag3 (114709328): 5'-AMP-activated protein kinase subunit gamma-3 isoform X4 [K07200]
Nr1d2 (114697422): nuclear receptor subfamily 1 group D member 2 [K08531]
Rora (114691832): nuclear receptor ROR-alpha isoform X1 [K08532]
119086093: RAR-related orphan receptor alpha [K08532]
Rorb (114696926): RAR-related orphan receptor beta [K08533]
Rorc (114683221): LOW QUALITY PROTEIN: nuclear receptor ROR-gamma [K08534]
Csnk1d (114703913): casein kinase I isoform X3 [K08959; EC 2.7.11.1]
114694261: casein kinase 1, epsilon [K08960; EC 2.7.11.1]
Npas2 (114690801): neuronal PAS domain-containing protein 2 [K09026]
Dbp (114684680): albumin D box-binding protein [K09056]
Nfil3 (114689478): nuclear factor, interleukin 3 regulated [K09059]
Fbxl3 (114690199): F-box and leucine-rich repeat protein 3 [K10269]
114688856: F-box and leucine-rich repeat protein 21 [K10287]
Per1 (114693157): period circadian protein homolog 1 isoform X1 [K21944]
Per3 (114702636): period circadian protein homolog 3 isoform X1 [K21945]

This pathway is Circadian rhythm - Peromyscus leucopus (white-footed mouse).
KEGG pathway pleu04710
Class: Organismal Systems > Environmental adaptation

Circadian rhythm is an internal biological clock, which enables to sustain an approximately 24-hour rhythm in the absence of environmental cues. In mammals, the circadian clock mechanism consists of cell-autonomous transcription-translation feedback loops that drive rhythmic, 24-hour expression patterns of core clock components. The first negative feedback loop is a rhythmic transcription of period genes (PER1, PER2, and PER3) and chryptochrome genes (CRY1 and CRY2). PER and CRY proteins form a heterodimer, which acts on the CLOCK/BMAL1 heterodimer to repress its own transcription. PER and CRY proteins are phosphorylated by casein kinase epsilon (CKIepsilon), which leads to degradation and restarting of the cycle. The second loop is a positive feedback loop driven by the CLOCK/BMAL1 heterodimer, which initiates transcription of target genes containing E-box cis-regulatory enhancer sequences.
